Organism: Rattus norvegicus (translated from human by orthology)
Evidence: text mining, prediction, high-throughput screens or automatic expansion of pathway diagrams; not curated as such by hand

Text-mined or predicted regulation:
1. Transcription factors without a cited paper, each regulates transcription of [this gene product]: A0A8I5ZMQ8 [PAZAR, DoRothEA confidence D]

Target: Tspan6
Identifier: A0A8I6A7Q5